One subsystem of EMBL GEMs Rhodococcus fascians A44A A44a, a genome-scale metabolic model of Rhodococcus fascians A44A A44a: 24 reactions and 35 genes.
The model file names no subsystems; reactions are grouped by the subsystem or pathway that their identifiers have in BiGG, VMH, KEGG or MetaCyc, so a group may be only a fragment of its pathway.

1. Alcohol dehydrogenase (ethanol, NADP), EC 1.1.1.1, 1.1.1.184, 1.1.1.2
   Ethanol + NADP+ ⇌ Acetaldehyde + H+ + NADPH  (cytosol)
   Genes: WP_037163697.1 or WP_037182820.1

2. Enolase, EC 4.2.1.11
   D-Glycerate 2-phosphate ⇌ H2O + Phosphoenolpyruvate  (cytosol)
   Genes: WP_020111364.1

3. Pyruvate kinase, EC 2.7.1.40
   ADP + H+ + Phosphoenolpyruvate → ATP + Pyruvate  (cytosol)
   Genes: WP_027498862.1

4. L-lactate dehydrogenase, EC 1.1.1.27
   L-Lactate + NAD+ ⇌ H+ + NADH + Pyruvate  (cytosol)
   Genes: WP_020111190.1

5. Pyruvate dehydrogenase, EC 2.3.1.12
   CoA + NAD+ + Pyruvate → Acetyl-CoA + CO2 + NADH  (cytosol)
   Genes: WP_019666588.1 and WP_020111581.1 and WP_037180798.1

6. Pyruvate-ferredoxin oxidoreductase, EC 1.2.7.1, 1.2.7.11
   CoA + Pyruvate + 2 Oxidized ferredoxin → Acetyl-CoA + CO2 + H+ + 2 Reduced ferredoxin  (cytosol)

7. Phosphoenolpyruvate synthase, EC 2.7.9.2
   ATP + H2O + Pyruvate → AMP + 2 H+ + Phosphoenolpyruvate + Phosphate  (cytosol)
   Genes: WP_037182073.1

8. Fructose-bisphosphate aldolase, EC 4.1.2.13
   D-Fructose 1,6-bisphosphate ⇌ Dihydroxyacetone phosphate + Glyceraldehyde 3-phosphate  (cytosol)
   Genes: WP_019667903.1 or WP_037185259.1

9. Triose-phosphate isomerase, EC 5.3.1.1
   Dihydroxyacetone phosphate ⇌ Glyceraldehyde 3-phosphate  (cytosol)
   Genes: WP_080737959.1

10. Glyceraldehyde-3-phosphate dehydrogenase, EC 1.2.1.59
   Glyceraldehyde 3-phosphate + NAD+ + Phosphate ⇌ 3-Phospho-D-glyceroyl phosphate + H+ + NADH  (cytosol)
   Genes: WP_019666360.1

11. Phosphoglycerate kinase, EC 2.7.2.3
   3-Phospho-D-glycerate + ATP ⇌ 3-Phospho-D-glyceroyl phosphate + ADP  (cytosol)
   Genes: WP_019666359.1

12. Fructose-bisphosphatase, EC 3.1.3.11
   D-Fructose 1,6-bisphosphate + H2O → D-Fructose 6-phosphate + Phosphate  (cytosol)
   Genes: WP_026347852.1 or WP_080737998.1

13. Glucose 6 phosphate isomerase, EC 5.3.1.9
   Beta D glucose 6 phosphate ⇌ D-Fructose 6-phosphate  (cytosol)

14. Glucose-6-phosphate isomerase, EC 5.3.1.9
   D-Glucose 6-phosphate ⇌ D-Fructose 6-phosphate  (cytosol)
   Genes: WP_020111444.1

15. Glycine-cleavage complex, EC 1.8.1.4
   NAD+ + Dihydrolipolprotein → H+ + NADH + Lipoylprotein  (cytosol)
   Genes: WP_020112169.1 and WP_037185069.1

16. PEPCK re, EC 4.1.1.32
   GTP + Oxaloacetate → CO2 + GDP + Phosphoenolpyruvate  (cytosol)
   Genes: WP_019665560.1

17. Phosphoglycerate mutase, EC 5.4.2.12
   D-Glycerate 2-phosphate ⇌ 3-Phospho-D-glycerate  (cytosol)
   Genes: WP_019665319.1 or WP_019666523.1 or WP_037183130.1 or WP_052060122.1 or WP_080737936.1

18. Glucose-6-phosphate phosphatase, EC 3.1.3.9
   D-Glucose 6-phosphate + H2O → D-Glucose + Phosphate  (cytosol)
   Genes: WP_037183372.1

19. Hexokinase (D-glucose:ATP), EC 2.7.1.2
   ATP + D-Glucose → ADP + D-Glucose 6-phosphate + H+  (cytosol)
   Genes: WP_019665952.1 or WP_020110476.1 or WP_020112630.1 or WP_037181805.1

20. 1,4-alpha-glucan branching enzyme (glycogen -> bglycogen), EC 2.4.1.18
   Glycogen → Branching glycogen  (cytosol)
   Genes: WP_037181033.1

21. Glycogen debranching enzyme (bglycogen -> glycogen), EC 2.4.1.18
   Branching glycogen → Glycogen  (cytosol)
   Genes: WP_019665892.1 or WP_037181503.1

22. Glycogen phosphorylase
   Glycogen + Phosphate → D-Glucose 1-phosphate  (cytosol)
   Genes: WP_037181029.1 or WP_037181033.1

23. Glucose-1-phosphate adenylyltransferase, EC 2.7.7.27
   ATP + D-Glucose 1-phosphate + H+ → ADPglucose + Diphosphate  (cytosol)
   Genes: WP_026347836.1

24. Glycogen synthase (ADPGlc), EC 2.4.1.21
   ADPglucose → ADP + Glycogen + H+  (cytosol)

Genes: WP_037163697.1, WP_037182820.1, WP_020111364.1, WP_019667903.1, WP_037185259.1, WP_026347852.1, WP_080737998.1, WP_037183372.1, WP_019666360.1, WP_020112169.1, WP_037185069.1, WP_037181033.1, WP_037181029.1, WP_019665892.1, WP_037181503.1, WP_026347836.1, WP_019665952.1, WP_020110476.1, WP_020112630.1, WP_037181805.1, WP_020111190.1, WP_019666588.1, WP_020111581.1, WP_037180798.1, WP_019665560.1, WP_020111444.1, WP_019666359.1, WP_019665319.1, WP_019666523.1, WP_037183130.1, WP_052060122.1, WP_080737936.1, WP_037182073.1, WP_027498862.1, WP_080737959.1

Subsystem: Glycolysis / Gluconeogenesis